Threonine biosynthesis in Paroceanicella profunda D4M1

Genome GCF_005887635.2 (Alphaproteobacteria); 1 of 3 orthologous groups present.

- ThrC, Threonine synthase (COG0498; EC 4.2.3.1): FDP22_RS20185 (WP_138578032.1, 463 aa)
Not found in this genome: ThrB (COG0083), SrkA (COG2334)
